Organism: Leersia perrieri
Source: PlantRegMap (part 2 of 2)
Method: promoter scan with the factor's binding motif, no further support

Genes with the motif in their promoter, continued:
LPERR04G04140, LPERR12G11270, LPERR01G17940, LPERR09G10720, LPERR02G04240, LPERR11G17870, LPERR08G14210, LPERR08G10770, LPERR09G03010, LPERR07G02220, LPERR06G22710, LPERR06G15330, LPERR06G10080, LPERR06G09080, LPERR06G04800, LPERR05G00970, LPERR09G14180, LPERR02G16600, LPERR09G05240, LPERR11G05850, LPERR09G16470, LPERR08G07380, LPERR06G21860, LPERR01G03090, LPERR01G04790,
LPERR11G02010, LPERR05G12850, LPERR09G06370, LPERR03G27950, LPERR02G11510, LPERR12G15840, LPERR05G09170, LPERR07G18300, LPERR11G05990, LPERR08G12270, LPERR12G09930, LPERR04G02760, LPERR02G28120, LPERR02G00780, LPERR08G18380, LPERR11G02100, LPERR03G27960, LPERR12G04140, LPERR04G20610, LPERR07G14990, LPERR01G27060, LPERR10G04830, LPERR08G17880, LPERR01G31680, LPERR12G15660,
LPERR01G19090, LPERR01G14580, LPERR12G02990, LPERR11G10320, LPERR05G18870, LPERR12G10430, LPERR07G19340, LPERR02G10840, LPERR07G19200, LPERR04G10550, LPERR02G00130, LPERR11G03930, LPERR03G28230, LPERR09G12210, LPERR02G22050, LPERR02G06550, LPERR12G14270, LPERR06G15720, LPERR06G22080, LPERR06G17920, LPERR08G17680, LPERR03G22670, EPlLPEG00000001027, LPERR10G12690, LPERR12G04110,
LPERR11G06600, LPERR02G06350, LPERR01G35080, LPERR02G27430, LPERR03G24560, LPERR03G32900, LPERR03G31020, LPERR01G04950, LPERR05G16330, LPERR09G05000, LPERR09G04360, LPERR02G15390, LPERR09G14750, LPERR01G33860, LPERR08G12590, LPERR01G18060, LPERR01G30010, LPERR11G11030, LPERR01G39010, LPERR04G20530, LPERR01G18340, LPERR04G22700, LPERR12G04260, LPERR06G02230, LPERR10G07430,
LPERR07G22020, LPERR12G04340, LPERR06G16540, LPERR06G16980, LPERR07G06580, LPERR08G07440, LPERR08G04720, LPERR10G09190, LPERR01G37490, LPERR02G30540, LPERR02G11490, LPERR07G12150, LPERR01G38300, LPERR11G06780, LPERR06G11110, LPERR12G10470, LPERR01G01410, LPERR01G05580, LPERR01G31000, LPERR02G06870, LPERR09G02890, LPERR11G01700, LPERR12G04820, LPERR03G12210, LPERR12G13040,
LPERR02G24270, LPERR01G31910, LPERR09G10360, LPERR02G07870, LPERR06G05150, LPERR05G08690, LPERR06G13560, LPERR01G25840, LPERR11G16700, LPERR06G17720, LPERR12G04680, LPERR07G21570, LPERR03G31500, LPERR12G14900, LPERR01G25820, LPERR01G25280, LPERR03G21760, LPERR07G22670, LPERR10G13940, LPERR04G11840, LPERR04G23420, LPERR04G18340, LPERR05G00710, LPERR08G12360, LPERR04G20880,
LPERR11G00440, LPERR09G11920, LPERR01G06120, LPERR01G05930, LPERR07G03660, LPERR03G15700, LPERR11G17000, LPERR11G20220, LPERR06G06440, LPERR08G16820, LPERR01G06210, LPERR05G15300, EPlLPEG00000001908, LPERR07G21780, LPERR12G06310, LPERR03G35360, LPERR04G15740, LPERR09G15930, LPERR05G07850, LPERR11G19900, LPERR05G22030, LPERR06G19690, LPERR01G36420, LPERR08G03500, LPERR12G16350,
LPERR05G10170, LPERR01G04140, LPERR07G18760, LPERR11G04090, LPERR06G04740, LPERR02G31380, LPERR01G09750, LPERR07G03850, LPERR04G25730, LPERR07G11540, LPERR07G02790, LPERR01G01970, LPERR05G04030, LPERR01G00610, LPERR05G05040, LPERR10G15390, LPERR08G08500, LPERR10G15260, LPERR07G07560, LPERR01G40150, LPERR10G12420, LPERR05G19690, LPERR06G05630, LPERR04G23360, LPERR08G10990,
LPERR10G06150, LPERR01G12110, LPERR11G01610, LPERR05G22520, LPERR02G16420, LPERR10G07180, LPERR09G15010, LPERR11G11350, LPERR10G07100, LPERR06G07300, LPERR02G03970, LPERR09G10950, LPERR02G27790, LPERR08G11790, LPERR04G17510, LPERR05G01970, LPERR04G06090, LPERR04G21320, LPERR12G13510, LPERR01G11340, LPERR04G26120, LPERR07G14530, LPERR08G15960, LPERR11G01850, LPERR02G23690,
LPERR07G20280, LPERR06G11040, LPERR12G09270, LPERR06G01840, LPERR07G02470, LPERR08G18580, LPERR01G03730, LPERR01G05500, LPERR02G31530, LPERR02G24970, LPERR10G05750, LPERR02G00920, LPERR02G13700, LPERR04G06070, LPERR01G09020, LPERR08G10040, LPERR06G15920, LPERR08G12410, LPERR05G10130, LPERR09G12590, LPERR02G31270, LPERR01G32470, LPERR04G21850, LPERR10G07470, LPERR04G22720,
LPERR03G34360, LPERR05G21150, LPERR12G12240, LPERR07G12900, LPERR08G16560, LPERR06G02850, LPERR01G12730, LPERR08G20700, LPERR04G14510, LPERR05G02410, LPERR11G14400, LPERR07G19870, EPlLPEG00000001012, LPERR03G17200, LPERR03G26040, LPERR06G02190, LPERR05G17890, LPERR12G14290, LPERR10G07900, LPERR07G02840, LPERR07G22210, LPERR11G07920, LPERR09G14810, LPERR11G17490, LPERR03G27750,
LPERR08G12340, LPERR02G25070, LPERR06G11080, LPERR03G22400, LPERR05G10330, LPERR06G15580, LPERR08G04690, LPERR07G19950, LPERR11G06050, LPERR07G06200, LPERR07G23780, LPERR01G34660, EPlLPEG00000000180, LPERR09G14020, LPERR05G09620, LPERR05G01420, LPERR05G19590, LPERR11G18130, LPERR05G19810, LPERR02G15990, LPERR03G23920, LPERR06G18170, LPERR03G27760, LPERR01G22150, LPERR05G00920,
LPERR06G09270, LPERR02G04350, LPERR12G14880, LPERR07G18730, LPERR02G08820, LPERR07G20210, LPERR02G05010, LPERR02G03240, LPERR12G06260, LPERR07G07500, LPERR02G04470, LPERR06G18250, LPERR05G09830, LPERR03G24760, LPERR12G15340, LPERR08G17580, LPERR11G14260, PSD2, LPERR05G15430, LPERR10G12460, LPERR06G03140, LPERR07G02260, LPERR05G05390, LPERR06G02860, LPERR12G13370,
LPERR12G06550, LPERR07G00950, LPERR10G04120, LPERR11G05590, LPERR08G13210, LPERR10G13290, LPERR08G17350, LPERR01G35160, LPERR10G10630, LPERR06G04840, LPERR03G27130, LPERR09G13850, LPERR12G16230, LPERR01G09890, LPERR02G05030, LPERR09G02620, LPERR02G00710, LPERR05G18780, LPERR12G06760, LPERR06G02680, LPERR02G02330, LPERR05G10560, LPERR08G03740, LPERR01G32570, LPERR03G15930,
LPERR11G00580, LPERR09G03460, LPERR02G02910, LPERR07G08360, LPERR02G29600, LPERR05G08130, LPERR02G30640, LPERR01G38960, LPERR01G38830, LPERR02G20210, LPERR08G07940, LPERR09G13820, LPERR08G20130, LPERR01G06450, LPERR02G05220, LPERR06G04450, LPERR04G13500, EPlLPEG00000000092, LPERR12G11400, LPERR03G04260, LPERR01G38580, LPERR05G15660, LPERR06G00140, LPERR06G02520, LPERR07G21610,
LPERR10G10620, LPERR06G05280, LPERR01G37150, EPlLPEG00000001981, EPlLPEG00000001302, EPlLPEG00000000535, LPERR07G06480, LPERR03G01070, LPERR03G08290, LPERR03G08300, LPERR12G12250, LPERR01G35220, LPERR03G04250, LPERR11G07230, LPERR12G02840, LPERR02G25080, LPERR04G23310, LPERR05G09360, LPERR04G24480, LPERR09G10410, LPERR06G11870, LPERR03G31170, LPERR11G14770, LPERR02G27680, LPERR03G16480,
LPERR09G12120, LPERR06G00530, LPERR12G13450, LPERR12G15430, LPERR03G33490, LPERR01G38480, LPERR07G17100, LPERR06G22270, LPERR02G15560, LPERR02G23410, LPERR06G04220, LPERR07G05540, LPERR08G16140, LPERR11G13850, LPERR01G17760, LPERR03G29230, LPERR07G02920, LPERR11G07790, LPERR06G09140, LPERR04G03550, LPERR11G17160, LPERR06G06200, LPERR05G00870, LPERR04G12440, LPERR01G01390,
LPERR01G04270, LPERR07G15800, LPERR01G39360, LPERR12G02340, LPERR09G13000, LPERR07G04470, LPERR01G35520, LPERR10G11120, LPERR06G23430, LPERR11G07100, LPERR06G07950, LPERR07G06590, LPERR02G14030, LPERR11G07970, LPERR11G03720, LPERR08G12540, LPERR01G09260, LPERR10G12030, LPERR08G02700, LPERR03G11940, LPERR01G20160, LPERR10G13380, LPERR05G03000, LPERR05G03240, LPERR05G22500,
LPERR08G07750, LPERR06G22000, LPERR08G03060, LPERR12G04150, LPERR01G02280, LPERR11G15270, LPERR02G05650, LPERR12G14400, LPERR12G12160, LPERR11G17400, LPERR01G03670, LPERR08G12220, LPERR02G31620, LPERR10G09840, LPERR04G20350, MLO, LPERR06G03060, LPERR10G12470, LPERR11G06450, LPERR04G20360, LPERR11G13190, LPERR03G18190, LPERR06G15380, LPERR10G11950, LPERR03G33750,
LPERR06G16780, LPERR02G31520, LPERR04G22850, LPERR05G01880, LPERR06G00110, LPERR07G23000, LPERR03G23880, LPERR03G19080, LPERR01G18080, LPERR07G18550, EPlLPEG00000001256, LPERR08G10190, LPERR01G39430, LPERR05G07860, LPERR01G04890, LPERR06G14400, LPERR08G08640, LPERR05G02760, LPERR09G11150, LPERR02G27280, LPERR12G15690, LPERR02G05510, LPERR07G21080, LPERR01G17610, LPERR08G01900,
LPERR01G07790, LPERR06G05130, LPERR04G13220, LPERR11G03310, LPERR07G16380, LPERR03G09020, LPERR04G16720, LPERR06G23030, LPERR11G15910, LPERR01G19680, LPERR08G13140, LPERR06G10390, LPERR06G00920, LPERR12G14670, LPERR04G10400, LPERR11G03180, LPERR08G13740, LPERR11G04400, LPERR03G17590, LPERR01G34200, LPERR02G27010, LPERR07G18480, LPERR09G16060, COQ6, LPERR05G11220,
LPERR03G28170, LPERR11G07340, LPERR12G04540, LPERR07G18140, LPERR10G01140, LPERR05G05340, LPERR08G02710, LPERR05G21720, LPERR01G01310, LPERR10G00620, LPERR08G05230, LPERR11G12960, LPERR05G14130, LPERR10G13000, LPERR06G18720, LPERR06G07900, LPERR02G00140, LPERR05G02570, LPERR11G01340, LPERR07G19660, LPERR01G04560, LPERR10G05800, LPERR01G36360, LPERR08G12510, LPERR07G20870,
LPERR02G01220, LPERR06G19080, LPERR01G33900, LPERR05G06460, LPERR04G20660, LPERR01G10180, LPERR05G13420, LPERR04G04560, LPERR06G19520, LPERR09G01240, EPlLPEG00000001907, LPERR09G00560, LPERR12G14240, LPERR11G14650, LPERR06G20830, LPERR08G19850, LPERR09G03730, LPERR07G22130, LPERR08G02350, LPERR01G16330, EPlLPEG00000000990, LPERR07G11530, LPERR11G18040, LPERR03G33350, LPERR08G12210,
LPERR11G12350, LPERR01G04910, LPERR11G14210, LPERR12G11520, LPERR02G29130, LPERR01G38210, LPERR11G02710, LPERR10G14440, LPERR07G06620, LPERR05G19290, LPERR09G10380, LPERR06G22910, LPERR01G20600, LPERR07G06800, LPERR05G02080, LPERR01G00720, LPERR11G20310, LPERR09G03370, LPERR02G01240, LPERR10G13990, LPERR08G01530, LPERR05G17560, LPERR10G08180, LPERR08G06140, LPERR02G27670,
LPERR06G03690, LPERR05G21830, LPERR11G20100, LPERR06G16960, LPERR11G12740, LPERR03G21770, LPERR12G12090, LPERR12G06710, LPERR03G00320, LPERR10G04800, LPERR06G09610, LPERR12G12950, LPERR10G02300, LPERR07G02070, LPERR11G12890, EPlLPEG00000001367, LPERR07G03570, LPERR01G09340, LPERR11G04240, LPERR06G11820, LPERR09G15900, LPERR11G17030, LPERR11G15960, LPERR01G10060, LPERR10G05870,
LPERR02G31180, LPERR10G01370, LPERR02G05320, LPERR05G18030, LPERR06G06010, LPERR05G15600, LPERR01G17720, LPERR03G24630, LPERR08G03350, LPERR11G12090, LPERR01G03300, LPERR04G26090, LPERR03G24070, LPERR06G00660, LPERR03G24640, LPERR08G16770, LPERR12G15830, LPERR05G18680, LPERR08G12500, LPERR03G12290, LPERR10G15680, LPERR10G00180, LPERR02G29780, LPERR04G23180, LPERR01G30980,
LPERR01G37670, LPERR02G20540, LPERR02G08210, LPERR04G14890, LPERR05G01480, LPERR07G08190, LPERR01G02330, LPERR11G13970, LPERR03G18060, LPERR02G03960, LPERR02G06420, LPERR12G16150, LPERR04G16580, EPlLPEG00000001020, LPERR07G22440, LPERR01G34530, LPERR11G08420, LPERR02G05470, LPERR04G25320, LPERR10G10110, LPERR08G01940, LPERR02G11100, LPERR03G17920, LPERR10G12150, LPERR01G16320,
LPERR07G20660, LPERR03G06170, LPERR05G21790, LPERR01G01240, LPERR11G10930, EPlLPEG00000001595, LPERR08G00190, LPERR11G17310, LPERR03G32970, LPERR06G02650, LPERR10G07480, LPERR07G08400, LPERR12G14840, LPERR04G04340, LPERR07G23520, LPERR01G07550, LPERR03G32180, LPERR05G20250, LPERR09G10900, LPERR10G07960, LPERR04G12530, LPERR07G14830, LPERR12G15810, LPERR01G00420, LPERR04G13300,
LPERR11G13380, LPERR04G07730, LPERR12G03170, LPERR11G09790, LPERR08G14000, LPERR03G13090, LPERR07G03000, LPERR02G14230, LPERR09G14350, LPERR01G18820, LPERR11G07830, LPERR08G03150, LPERR02G06670, LPERR07G07190, LPERR09G03090, LPERR10G07570, LPERR01G12740, LPERR09G10970, LPERR05G11630, LPERR01G37860, LPERR09G02410, LPERR03G33880, LPERR06G19070, LPERR11G19040, LPERR05G21000,
LPERR11G05820, LPERR10G01010, LPERR05G01520, LPERR04G24240, LPERR01G35530, LPERR01G23240, LPERR01G05540, LPERR03G13080, LPERR09G05580, LPERR12G07070, LPERR08G18760, LPERR11G05600, LPERR05G17740, LPERR04G16750, LPERR10G14950, LPERR07G00170, LPERR01G13460, LPERR01G39990, LPERR09G15360, LPERR11G18900, LPERR11G01130, LPERR02G28110, LPERR06G02150, LPERR03G18970, LPERR01G05730,
LPERR01G04530, LPERR03G26030, LPERR07G17260, LPERR02G27110, LPERR03G23440, LPERR03G01510, LPERR09G08390, LPERR06G07380, LPERR03G20630, LPERR02G18430, LPERR02G03840, LPERR05G17420, LPERR09G02930, LPERR01G11620, LPERR06G20700, LPERR01G05860, LPERR01G36200, LPERR01G16960, LPERR05G21320, LPERR02G07690, LPERR02G02530, LPERR03G03670, LPERR06G09120, LPERR01G02100, LPERR08G04020,
LPERR03G16430, LPERR07G03920, LPERR03G04080, LPERR09G08200, LPERR03G19720, LPERR03G21160, LPERR12G03420, LPERR02G05720, LPERR01G02520, LPERR10G13410, LPERR06G18400, LPERR07G11270, LPERR07G08320, LPERR11G20260, LPERR03G23230, LPERR07G20550, LPERR05G04960, LPERR11G20270, LPERR01G37370, LPERR12G03200, LPERR01G35240, LPERR07G20910, LPERR09G06450, LPERR03G14880, LPERR05G11520,
LPERR08G05090, LPERR02G04090, LPERR08G20120, LPERR01G24620, LPERR01G05910, LPERR07G22910, LPERR01G00400, LPERR02G31510, LPERR01G01510, LPERR03G31870, LPERR01G15660, LPERR02G02580, LPERR11G10050, LPERR11G20330, LPERR02G07970, LPERR08G03070, LPERR11G12700, LPERR06G05990, LPERR07G16670, LPERR07G05980, LPERR05G07770, LPERR04G09050, LPERR09G16460, LPERR09G11480, LPERR02G02470,
LPERR01G16270, LPERR08G02370, LPERR07G18120, LPERR12G01600, LPERR07G03890, LPERR04G01540, LPERR12G02610, LPERR12G07570, LPERR03G35640, LPERR10G07920, LPERR01G01950, LPERR01G22880, LPERR09G11220, LPERR02G08220, LPERR12G16310, LPERR08G19500, LPERR01G16490, LPERR08G09390, LPERR07G10220, LPERR01G01870, LPERR03G24960, LPERR03G27450, LPERR05G12200, LPERR01G10350, LPERR12G13340,
LPERR12G03250, LPERR01G30540, LPERR10G06260, LPERR04G25710, LPERR02G00570, LPERR02G27800, LPERR08G20470, LPERR03G35090, LPERR12G03640, LPERR08G18880, LPERR02G28900, LPERR03G22230, LPERR03G28270, LPERR07G03700, LPERR07G01830, LPERR06G07880, LPERR08G18400, LPERR07G02130, LPERR05G23200, LPERR09G14030, LPERR01G05790, LPERR08G18460, LPERR07G04000, LPERR09G16000, LPERR06G13310,
LPERR03G34690, LPERR01G39450, LPERR05G17880, LPERR02G05670, LPERR11G11700, LPERR02G17360, LPERR09G07170, LPERR11G03820, LPERR12G15000, LPERR05G03170, LPERR06G00690, LPERR08G17460, LPERR02G12760, LPERR01G21740, LPERR08G17570, LPERR01G12360, LPERR11G15680, LPERR07G21990, LPERR06G16710, LPERR09G15440, LPERR08G01770, LPERR01G32520, LPERR10G13140, LPERR07G16810, LPERR07G10790,
LPERR07G02310, LPERR09G11770, LPERR11G18750, LPERR01G08260, LPERR01G32180, LPERR09G15640, LPERR04G25270, LPERR02G14470, LPERR11G05290, LPERR04G24100, LPERR02G21060, LPERR02G27390, LPERR12G10860, LPERR04G02810, LPERR07G19820, LPERR08G07370, LPERR03G32830, LPERR01G38860, LPERR01G33000, LPERR05G02700, LPERR09G02500, LPERR04G15590, LPERR06G00540, LPERR12G04580, LPERR11G14610,
LPERR05G17900, LPERR03G01390, LPERR08G16610, LPERR05G04220, LPERR11G08780, LPERR06G01740, LPERR03G27430, LPERR05G01370, LPERR10G09590, LPERR01G31590, LPERR12G04060, LPERR03G20930, LPERR09G10730, LPERR08G03280, LPERR01G22870, LPERR02G00420, LPERR11G17330, LPERR07G05480, LPERR05G11780, LPERR10G09580, LPERR03G33480, LPERR01G07890, LPERR03G31670, LPERR07G22860, LPERR08G03470,
LPERR05G13990, LPERR05G16620, LPERR07G14550, LPERR11G16340, LPERR02G31750, LPERR06G03020, LPERR04G22310, LPERR05G03450, LPERR11G12450, LPERR02G07200, LPERR07G20710, LPERR02G23990, LPERR11G01200, LPERR01G39300, LPERR12G14500, LPERR09G09780, LPERR09G01840, LPERR12G01370, LPERR09G10700, LPERR02G02280, LPERR05G13720, LPERR07G01270, LPERR03G28730, LPERR03G30290, LPERR12G06330,
LPERR01G04570, LPERR03G04560, LPERR05G01770, LPERR08G02510, LPERR02G24410, EPlLPEG00000001488, LPERR01G06420, LPERR03G10780, LPERR04G12680, LPERR03G08400, LPERR02G31720, LPERR12G06800, LPERR04G10660, LPERR12G04430, LPERR03G32420, LPERR12G14020, LPERR05G02770, LPERR10G09790, LPERR01G26070, LPERR07G05360, LPERR08G06960, LPERR06G09940, LPERR01G36130, LPERR11G13130, LPERR01G19370,
LPERR01G30590, LPERR07G13760, LPERR05G02350, LPERR11G14550, LPERR03G35440, LPERR01G34260, LPERR02G29430, LPERR03G11980, LPERR06G15950, LPERR07G15820, LPERR07G07470, LPERR03G32250, LPERR03G32630, LPERR11G03150, LPERR08G15640, LPERR12G15210, LPERR08G02750, LPERR08G17560, LPERR04G00230, LPERR02G18810, LPERR02G09300, LPERR02G13040, LPERR05G02840, LPERR03G20940, LPERR08G08600,
LPERR09G05780, LPERR12G10760, LPERR07G15420, LPERR09G06730, LPERR11G08320, LPERR11G05510, LPERR09G12520, LPERR03G05710, LPERR12G11840, LPERR01G08360, LPERR12G04980, LPERR07G20790, LPERR11G08100, LPERR07G06560, LPERR08G11020, LPERR03G24550, LPERR07G10450, LPERR05G10710, LPERR11G05580, LPERR02G23930, LPERR10G03080, LPERR06G20410, LPERR07G02820, LPERR10G03770, LPERR06G03670,
LPERR06G22530, LPERR02G06090

Regulon: LPERR04G10910 targets
